IMP biosynthesis via de novo pathway in Oppiella nova

Class: Purine metabolism. Proteins placed by automatic annotation (unreviewed entries).

Sub-pathway: 5-amino-1-(5-phospho-D-ribosyl)imidazole-4-carboxamide from 5-amino-1-(5-phospho-D-ribosyl)imidazole-4-carboxylate
Step 1 of 2: phosphoribosylaminoimidazolesuccinocarboxamide synthase (EC 6.3.2.6). Genes: ONB1V03_LOCUS222 (A0A7R9L832)
  5-amino-1-(5-phospho-D-ribosyl)imidazole-4-carboxylate + L-aspartate + ATP = (2S)-2-[5-amino-1-(5-phospho-beta-D-ribosyl)imidazole-4-carboxamido]succinate + ADP + phosphate + 2 H(+) [RHEA:22628]
Step 2 of 2: adenylosuccinate lyase (EC 4.3.2.2). Genes: ONB1V03_LOCUS19624 (A0A7R9MMJ9)
  (2S)-2-[5-amino-1-(5-phospho-beta-D-ribosyl)imidazole-4-carboxamido]succinate = 5-amino-1-(5-phospho-beta-D-ribosyl)imidazole-4-carboxamide + fumarate [RHEA:23920]
  N(6)-(1,2-dicarboxyethyl)-AMP = fumarate + AMP [RHEA:16853]

Sub-pathway: IMP from 5-formamido-1-(5-phospho-D-ribosyl)imidazole-4-carboxamide
Step 1 of 1: IMP cyclohydrolase (EC 3.5.4.10); phosphoribosylaminoimidazolecarboxamide formyltransferase (EC 2.1.2.3). Genes: ONB1V03_LOCUS19233 (A0A7R9MLY6)
  IMP + H2O = 5-formamido-1-(5-phospho-D-ribosyl)imidazole-4-carboxamide [RHEA:18445]
  (6R)-10-formyltetrahydrofolate + 5-amino-1-(5-phospho-beta-D-ribosyl)imidazole-4-carboxamide = 5-formamido-1-(5-phospho-D-ribosyl)imidazole-4-carboxamide + (6S)-5,6,7,8-tetrahydrofolate [RHEA:22192]
  10-formyldihydrofolate + 5-amino-1-(5-phospho-beta-D-ribosyl)imidazole-4-carboxamide = 5-formamido-1-(5-phospho-D-ribosyl)imidazole-4-carboxamide + 7,8-dihydrofolate [RHEA:59144]

Sub-pathway: N(1)-(5-phospho-D-ribosyl)glycinamide from 5-phospho-alpha-D-ribose 1-diphosphate
Step 1 of 2: amidophosphoribosyltransferase (EC 2.4.2.14). Genes: ONB1V03_LOCUS8804 (A0A7R9M269)
  5-phospho-beta-D-ribosylamine + L-glutamate + diphosphate = 5-phospho-alpha-D-ribose 1-diphosphate + L-glutamine + H2O [RHEA:14905]

Not placed at a step:
Other members. Genes: ONB1V03_LOCUS4569 (A0A7R9LMI6), ONB1V03_LOCUS13477 (A0A7R9MAW9), ONB1V03_LOCUS17198 (A0A7R9MK96), ONB1V03_LOCUS19919 (A0A7R9MQE4), ONB1V03_LOCUS23077 (A0A7R9MU21), ONB1V03_LOCUS23026 (A0A7R9MUH0), ONB1V03_LOCUS653 (A0A7R9Q9E0), ONB1V03_LOCUS6730 (A0A7R9QJR5)
